A KEGG organism pathway
Organism: Candidatus Thiothrix sulfatifontis (Prokaryotes > Bacteria > other Gammaproteobacteria > Thiothrix)
Genes are placed on KEGG's reference pathway by orthology. The organism may not use every step.
Only part of this genome's gene assignments is listed here.

[Genes]
  rpoD (L3K52_15395): RNA polymerase primary sigma factor [K03086]

This pathway is Flagellar assembly - Candidatus Thiothrix sulfatifontis.
KEGG pathway tsj02040
Class: Cellular Processes > Cell motility
